GMP biosynthesis in Leptospira brenneri

Class: Purine metabolism. Proteins placed by automatic annotation (unreviewed entries).

Other members. Genes: EHQ30_15565 (A0A2M9Y3J5)
